Clusters of the STRING functional association network
Organism: Populus trichocarpa

Mostly uncharacterized, incl. BTB/POZ domain, and Pentatricopeptide repeat-containing protein PPR5-like: POPTR_T040900, A0A2K1XM76, A0A2K1XXG9, A0A2K1YF44, A0A2K1YF50, A0A2K1YGT3, A0A2K1ZHV2, A0A2K2C0P3, A0A2K2C1M7, A0A2K2C904, A0A3N7FDI5, B9H698_POPTR
Mixed, incl. KIX domain, and Alpha-Amylase Inhibitors (AAI), Lipid Transfer (LT) and Seed Storage (SS) Protein: POPTR_T040900, A0A2K1XM76, A0A2K1YF44, A0A2K1YF50, A0A2K1YGT3, A0A2K1ZHV2
Mixed, incl. Nuclear membrane fusion, and Chaperonin ClpB: A0A2K1Z3W7, A0A2K2A8N6, A0A3N7FKJ8, B9IGC9_POPTR, U5FJS3_POPTR
Mixed, incl. Pentatricopeptide repeat-containing protein PPR5-like, and Flowering: A0A2K1XXG9, A0A2K2C0P3, A0A2K2C1M7, A0A3N7FDI5, B9H698_POPTR
Mixed, incl. BTB/POZ domain, and Receptor-like protein kinase FERONIA-like: A0A2K1XLK9, A0A2K1YQM8, A0A2K1Z1D1, A0A3N7G7Z1, B9HEL6_POPTR, B9IIS2_POPTR, B9N0I3_POPTR
Mixed, incl. Positive regulation of cell wall organization or biogenesis, and Oleosin: A0A2K1Y5Y5, POPTR_T126000, B9GNI0_POPTR, PtVNS02, B9I2P7_POPTR
Mixed, incl. Alpha-Amylase Inhibitors (AAI), Lipid Transfer (LT) and Seed Storage (SS) Protein, and Protein of unknown function DUF1191: A0A2K1XSY0, A0A2K1YDT9, A0A2K1YF82, A0A2K1YXA6, A0A2K1ZP76, A0A2K2AK39, A0A3N7F4P7, A0A3N7G3I3, A0A3N7GIW7, A9PB38_POPTR, A9PBV6_POPTR, B9GFN5_POPTR, B9GM39_POPTR, B9GSL3_POPTR, B9HJ31_POPTR, B9HNM6_POPTR, B9HQ26_POPTR, B9HUU1_POPTR, B9HUU2_POPTR, B9I4L9_POPTR, B9ICT8_POPTR, B9ICT9_POPTR
Mixed, incl. Protein of unknown function DUF1191, and Alpha-Amylase Inhibitors (AAI), Lipid Transfer (LT) and Seed Storage (SS) Protein: A0A2K1XSY0, A0A2K1YDT9, A0A2K1YF82, A0A2K1YXA6, A0A2K2AK39, A0A3N7G3I3, A0A3N7GIW7, A9PB38_POPTR, B9GSL3_POPTR, B9HQ26_POPTR, B9HUU2_POPTR, B9I4L9_POPTR
Mixed, incl. Protein of unknown function DUF1191, and BZR family: A0A2K1XSY0, A0A2K1YDT9, A0A2K1YF82, A9PB38_POPTR, B9HQ26_POPTR, B9HUU2_POPTR
Mixed, incl. Protein of unknown function (DUF1218), and Domain of unknown function DUF630: A0A2K1ZP76, A0A3N7F4P7, B9GFN5_POPTR, B9GM39_POPTR, B9HJ31_POPTR, B9HUU1_POPTR, B9ICT8_POPTR
Mostly uncharacterized, incl. Arbuscular mycorrhizal association, and Transcription factor MYC1-like, bHLH domain: A0A2K1X7G7, A0A2K1Y4S2, A0A2K1Y857, A0A2K1Y9E5, A0A2K1YTY7, A0A2K1YYL7, A0A2K1YYX4, A0A2K1Z616, A0A2K1ZCP5, A0A2K1ZXQ7, A0A2K2A1A0, A0A2K2A1F3, A0A2K2A503, A0A2K2A576, A0A2K2AQE2, A0A2K2ARN2, A0A2K2AXT2, A0A2K2BCY2, A0A3N7EWK8, A0A3N7FWN3, A0A3N7G5A9, A0A3N7H742, B9GF63_POPTR, B9IIF1_POPTR
Mostly uncharacterized, incl. Arbuscular mycorrhizal association, and Transcription factor MYC1-like, bHLH domain: A0A2K1X7G7, A0A2K1Y9E5, A0A2K1YTY7, A0A2K1YYL7, A0A2K1YYX4, A0A2K1Z616, A0A2K1ZCP5, A0A2K2A1A0, A0A2K2A1F3, A0A2K2A503, A0A2K2A576, A0A2K2AQE2, A0A2K2BCY2, A0A3N7FWN3, A0A3N7G5A9, B9IIF1_POPTR
Mixed, incl. Arbuscular mycorrhizal association, and At5g01610-like superfamily: A0A2K1YTY7, A0A2K1YYX4, A0A2K1ZCP5, A0A2K2A1F3, A0A2K2AQE2, B9IIF1_POPTR
Mixed, incl. Transcription factor MYC1-like, bHLH domain, and Receptor-like protein RLP12/44/30/35: A0A2K1Y9E5, A0A2K1Z616, A0A2K2A1A0, A0A2K2A576, A0A3N7FWN3, A0A3N7G5A9
Mixed, incl. Arbuscular mycorrhizal association, and Fruit ripening: A0A2K1Y857, A0A2K1ZXQ7, A0A2K2ARN2, A0A3N7EWK8, B9GF63_POPTR
Mostly uncharacterized, incl. Zf-FLZ domain, and Molecular chaperone regulator BAG: A0A2K1X9C0, A0A2K1XG19, A0A2K1XLK8, A0A2K1Y1E0, A0A2K1YJH2, A0A2K1YM47, A0A2K1YUE0, A0A2K1ZHU1, A0A2K2ANG3, A0A2K2AZ46, A0A2K2BYF1, A0A2K2C934, A0A2K2CE71, A0A3N7F7N2, A0A3N7G3C9, A0A3N7G9F7, A0A3N7GE57, B9GGQ6_POPTR, B9GV13_POPTR, B9H4M0_POPTR, B9H845_POPTR, B9HE27_POPTR, B9HG01_POPTR, B9HK29_POPTR, B9I2L4_POPTR, B9IPL8_POPTR, B9MT04_POPTR, B9N033_POPTR, B9N7H0_POPTR, PtVNS10, U5GAK1_POPTR, U5GU36_POPTR
Mixed, incl. Zf-FLZ domain, and Protein of unknown function (DUF1677): A0A2K1X9C0, A0A2K1XG19, A0A2K1XLK8, A0A2K1YM47, A0A2K1YUE0, A0A2K1ZHU1, A0A2K2BYF1, A0A3N7G9F7, A0A3N7GE57, B9GV13_POPTR, B9H4M0_POPTR, B9H845_POPTR, B9HE27_POPTR, B9HG01_POPTR, B9I2L4_POPTR, B9IPL8_POPTR, B9MT04_POPTR, B9N033_POPTR, B9N7H0_POPTR, PtVNS10, U5GAK1_POPTR, U5GU36_POPTR
Mostly uncharacterized, incl. Protein of unknown function (DUF1677), and Endodermal cell fate commitment: A0A2K1X9C0, A0A2K1XG19, A0A2K1YM47, A0A2K1ZHU1, A0A3N7G9F7, A0A3N7GE57, B9GV13_POPTR, B9H4M0_POPTR, B9H845_POPTR, B9HE27_POPTR, B9HG01_POPTR, B9I2L4_POPTR, B9MT04_POPTR, B9N033_POPTR, B9N7H0_POPTR, PtVNS10, U5GAK1_POPTR
Mixed, incl. Endodermal cell fate commitment, and Zf-FLZ domain: A0A2K1X9C0, A0A2K1YM47, A0A3N7GE57, B9H4M0_POPTR, B9HE27_POPTR, B9HG01_POPTR, B9I2L4_POPTR, B9N033_POPTR, PtVNS10, U5GAK1_POPTR
Mixed, incl. Endodermal cell fate commitment, and Protein of unknown function (DUF1677): A0A2K1X9C0, A0A2K1YM47, A0A3N7GE57, B9HE27_POPTR, B9I2L4_POPTR
Mixed, incl. Protein of unknown function (DUF1677), and Pyrimidine salvage: A0A2K1XG19, A0A2K1ZHU1, B9GV13_POPTR, B9H845_POPTR, B9MT04_POPTR
Mixed, incl. Mediator of RNA polymerase II transcription subunit 33A/B, and Molecular chaperone regulator BAG: A0A2K1Y1E0, A0A2K1YJH2, A0A2K2ANG3, A0A2K2C934, A0A3N7G3C9
Mixed, incl. Glycoprotein, and MAC/Perforin domain: POPTR_T083800, A0A2K1WWB4, A0A2K1X271, A0A2K1X435, A0A2K1X7M2, A0A2K1XL76, A0A2K1XMP1, A0A2K1XRY1, A0A2K1XWF6, A0A2K1YE00, A0A2K1YER1, A0A2K1YGY8, A0A2K1Z018, A0A2K1Z0T1, A0A2K1ZRJ0, A0A2K1ZXI0, A0A2K2A073, A0A2K2AKU5, A0A2K2ATK8, A0A2K2BRG1, A0A2K2CBU4, A0A2K2CDY6, POPTR_T151601, A0A3N7H4T8, A9PIK8_POPTR, B9GGR8_POPTR, B9GLW5_POPTR, B9GP89_POPTR, B9GPV6_POPTR, B9GS06_POPTR, B9GSR6_POPTR, B9GTG3_POPTR, B9GXD7_POPTR, B9GZX0_POPTR, B9H2C4_POPTR, B9H935_POPTR, B9HDK9_POPTR, B9HDY3_POPTR, B9HNA6_POPTR, B9HPM9_POPTR, B9HVT9_POPTR, B9I0N1_POPTR, B9I4C7_POPTR, B9I965_POPTR, B9IFN4_POPTR, B9IFX2_POPTR, B9IH62_POPTR, B9ILM1_POPTR, B9IM14_POPTR, B9N2I1_POPTR, B9N2R9_POPTR, B9N7J5_POPTR, B9PCV0_POPTR, U5GLQ9_POPTR
Mostly uncharacterized, incl. MAC/Perforin domain, and ALOG domain: A0A2K1X435, A0A2K1X7M2, A0A2K1XL76, A0A2K1XMP1, A0A2K1XWF6, A0A2K1YE00, A0A2K1YER1, A0A2K1YGY8, A0A2K1Z018, A0A2K1Z0T1, A0A2K1ZRJ0, A0A2K1ZXI0, A0A2K2A073, A0A2K2AKU5, A0A2K2ATK8, A0A2K2BRG1, A0A2K2CBU4, A0A2K2CDY6, A0A3N7H4T8, A9PIK8_POPTR, B9GGR8_POPTR, B9GLW5_POPTR, B9GP89_POPTR, B9GPV6_POPTR, B9GS06_POPTR, B9GSR6_POPTR, B9GTG3_POPTR, B9GXD7_POPTR, B9GZX0_POPTR, B9H2C4_POPTR, B9HDK9_POPTR, B9HDY3_POPTR, B9HPM9_POPTR, B9I4C7_POPTR, B9IFN4_POPTR, B9IFX2_POPTR, B9IH62_POPTR, B9ILM1_POPTR, B9IM14_POPTR, B9N2I1_POPTR, B9N2R9_POPTR, B9N7J5_POPTR, B9PCV0_POPTR, U5GLQ9_POPTR
Mixed, incl. ALOG domain, and MAC/Perforin domain: A0A2K1X7M2, A0A2K1XL76, A0A2K1XMP1, A0A2K1YER1, A0A2K1YGY8, A0A2K1Z0T1, A0A2K1ZRJ0, A0A2K1ZXI0, A0A2K2AKU5, A0A2K2ATK8, A0A2K2BRG1, A0A2K2CDY6, A9PIK8_POPTR, B9GGR8_POPTR, B9GLW5_POPTR, B9GPV6_POPTR, B9GS06_POPTR, B9GSR6_POPTR, B9GTG3_POPTR, B9GXD7_POPTR, B9GZX0_POPTR, B9H2C4_POPTR, B9HDK9_POPTR, B9HPM9_POPTR, B9I4C7_POPTR, B9IFX2_POPTR, B9IH62_POPTR, B9ILM1_POPTR, B9IM14_POPTR, B9N2I1_POPTR, B9N2R9_POPTR, B9N7J5_POPTR, B9PCV0_POPTR, U5GLQ9_POPTR
Mixed, incl. MAC/Perforin domain, and ALOG domain: A0A2K1X7M2, A0A2K1XL76, A0A2K1XMP1, A0A2K1YGY8, A0A2K1Z0T1, A0A2K1ZRJ0, A0A2K1ZXI0, A0A2K2AKU5, A0A2K2ATK8, A0A2K2BRG1, A0A2K2CDY6, A9PIK8_POPTR, B9GLW5_POPTR, B9GPV6_POPTR, B9GS06_POPTR, B9GSR6_POPTR, B9GXD7_POPTR, B9GZX0_POPTR, B9H2C4_POPTR, B9HDK9_POPTR, B9HPM9_POPTR, B9I4C7_POPTR, B9IH62_POPTR, B9IM14_POPTR, B9N2I1_POPTR, B9PCV0_POPTR, U5GLQ9_POPTR
Mostly uncharacterized, incl. MAC/Perforin domain, and Cytosol to endoplasmic reticulum transport: A0A2K1X7M2, A0A2K1Z0T1, A0A2K1ZRJ0, A0A2K1ZXI0, A0A2K2AKU5, A0A2K2ATK8, A0A2K2CDY6, B9GLW5_POPTR, B9GPV6_POPTR, B9GSR6_POPTR, B9GXD7_POPTR, B9H2C4_POPTR, B9HDK9_POPTR, B9HPM9_POPTR, B9IH62_POPTR, B9N2I1_POPTR, B9PCV0_POPTR, U5GLQ9_POPTR
Mixed, incl. Cytosol to endoplasmic reticulum transport, and Ammonia ligase activity: A0A2K1X7M2, A0A2K1Z0T1, A0A2K2ATK8, B9GPV6_POPTR, B9GSR6_POPTR, B9H2C4_POPTR, B9HDK9_POPTR, B9HPM9_POPTR, B9IH62_POPTR, B9PCV0_POPTR
Mixed, incl. Ammonia ligase activity, and Secondary active sulfate transmembrane transporter activity: A0A2K1X7M2, A0A2K1Z0T1, A0A2K2ATK8, B9GSR6_POPTR, B9HDK9_POPTR
Mixed, incl. Microtubule-associated protein, MAP65/Ase1/PRC1, and Spindle elongation: A0A2K1ZRJ0, A0A2K1ZXI0, B9GLW5_POPTR, B9GXD7_POPTR, U5GLQ9_POPTR
Mixed, incl. MAC/Perforin domain, and Beta-glucuronosyltransferase GlcAT14A/B/C: A0A2K1XL76, A0A2K1YGY8, A9PIK8_POPTR, B9GZX0_POPTR, B9I4C7_POPTR
Mixed, incl. Bifunctional kinase-pyrophosphorylase, and Transport of virus in host, cell to cell: A0A2K1YER1, B9GGR8_POPTR, B9GTG3_POPTR, B9IFX2_POPTR, B9ILM1_POPTR, B9N2R9_POPTR, B9N7J5_POPTR
Mixed, incl. FCS-Like Zinc finger 1/2/3, and Regulation of cellular respiration: A0A2K1X435, A0A2K1XWF6, A0A2K1YE00, A0A2K1Z018, A0A2K2A073, A0A2K2CBU4, A0A3N7H4T8, B9GP89_POPTR, B9HDY3_POPTR, B9IFN4_POPTR
Mixed, incl. FCS-Like Zinc finger 1/2/3, and Cytosol to endoplasmic reticulum transport: A0A2K1YE00, A0A2K2A073, A0A2K2CBU4, B9GP89_POPTR, B9HDY3_POPTR
Mixed, incl. Mitochondrial ATP synthase g subunit, and ALOG domain: POPTR_T083800, A0A2K1WWB4, A0A2K1XRY1, POPTR_T151601, B9HNA6_POPTR
Mixed, incl. SHI protein family, and ALOG domain: A0A2K2CDN4, A0A3N7G157, A9PEU5_POPTR, B9GWY7_POPTR, B9HNI4_POPTR
Chaperonin Cpn60/GroEL, and GroES chaperonin family: A0A2K1XBV3, A0A2K1YTJ8, A0A2K2A556, A0A2K2AAB1, A0A2K2AY50, A0A2K2B147, A0A2K2B156, A0A2K2B3R5, A0A2K2B8M4, A0A2K2BIE0, A0A3N7EP80, A0A3N7FVX4, A0A3N7G1A9, A0A3N7G1C4, A0A3N7G3T1, A0A3N7HVB8, A9P8A5_POPTR, A9P8P7_POPTR, A9PF58_POPTR, A9PIF1_POPTR, B9GG69_POPTR, B9GMI8_POPTR, B9GR95_POPTR, B9GXY0_POPTR, B9HJC1_POPTR, B9HW58_POPTR, B9I5M2_POPTR, B9INC6_POPTR, B9MTW6_POPTR
Mixed, incl. MAC/Perforin domain, and Glycoprotein: A0A2K1WNZ5, A0A2K1ZAC8, A0A2K1ZCM2, A0A2K2AZL7, B9H4N3_POPTR
GroES chaperonin family, and Chaperonin Cpn60, conserved site: A0A2K1XBV3, A0A2K1YTJ8, A0A2K2AY50, A0A2K2B147, A0A2K2B156, A0A2K2B3R5, A0A2K2B8M4, A0A2K2BIE0, A0A3N7FVX4, A9P8A5_POPTR, A9PF58_POPTR, A9PIF1_POPTR, B9GG69_POPTR, B9GMI8_POPTR, B9GR95_POPTR, B9GXY0_POPTR, B9HJC1_POPTR, B9HW58_POPTR, B9I5M2_POPTR, B9INC6_POPTR, B9MTW6_POPTR
Putative S-adenosyl-L-methionine-dependent methyltransferase, and ALOG domain: A0A2K1YQ72, A0A2K1Z0D7, A0A3N7ENN9, A0A3N7FJK9, A0A3N7G1V2
